Lipid metabolism > glycerolipid biosynthesis > phosphatidylethanolamine > lyso-phosphatidylethanolamine acyltransferase (LPEAT)
Triticum turgidum, MapMan bin assignment (PLAZA 5.0)

Identifier: 5.2.4.4
Parent bin: Lipid metabolism > glycerolipid biosynthesis > phosphatidylethanolamine

Genes assigned to this bin (5):
TRITD1Bv1G137110 TRITD7Av1G218870 TRITD7Bv1G168140 TRITD1Av1G145250 TRITD3Av1G115690
